NAD(+) biosynthesis in Paraburkholderia diazotrophica

Class: Cofactor biosynthesis. Proteins placed by automatic annotation (unreviewed entries).

Sub-pathway: iminoaspartate from L-aspartate (oxidase route)
Step 1 of 1: L-aspartate oxidase (EC 1.4.3.16). Genes: SAMN05192539_1008206 (A0A1H6XJX8)
  L-aspartate + O2 = iminosuccinate + H2O2 [RHEA:25876]

Sub-pathway: nicotinate D-ribonucleotide from nicotinate
Step 1 of 1: nicotinate phosphoribosyltransferase (EC 6.3.4.21). Genes: SAMN05192539_1010116 (A0A1H6YTL6), pncB (SAMN05192539_101250, A0A1H6ZG99)
  5-phospho-alpha-D-ribose 1-diphosphate + nicotinate + ATP + H2O = nicotinate beta-D-ribonucleotide + ADP + phosphate + diphosphate [RHEA:36163]

Sub-pathway: quinolinate from L-kynurenine
Step 2 of 3: kynureninase (EC 3.7.1.3). Genes: kynU (SAMN05192539_1008130, A0A1H6X9L9)
  3-hydroxy-L-kynurenine + H2O = 3-hydroxyanthranilate + L-alanine + H(+) [RHEA:25143]
  L-kynurenine + H2O = anthranilate + L-alanine + H(+) [RHEA:16813]

Sub-pathway: quinolinate from iminoaspartate
Step 1 of 1: quinolinate synthase (EC 2.5.1.72). Genes: nadA (SAMN05192539_1008204, A0A1H6XSG5)
  iminosuccinate + dihydroxyacetone phosphate = quinolinate + phosphate + 2 H2O + H(+) [RHEA:25888]

Sub-pathway: nicotinate D-ribonucleotide from quinolinate
Step 1 of 1: nicotinate-nucleotide diphosphorylase (carboxylating) (EC 2.4.2.19). Genes: SAMN05192539_1008205 (A0A1H6XSF3)
  nicotinate beta-D-ribonucleotide + CO2 + diphosphate = quinolinate + 5-phospho-alpha-D-ribose 1-diphosphate + 2 H(+) [RHEA:12733]

Sub-pathway: deamido-NAD(+) from nicotinate D-ribonucleotide
Step 1 of 1: nicotinate-nucleotide adenylyltransferase (EC 2.7.7.18). Genes: SAMN05192539_100491 (A0A1H6TJ48)
  nicotinate beta-D-ribonucleotide + ATP + H(+) = deamido-NAD(+) + diphosphate [RHEA:22860]

Sub-pathway: NAD(+) from deamido-NAD(+) (L-Gln route)
Step 1 of 1: NAD(+) synthase (glutamine-hydrolyzing) (EC 6.3.5.1). Genes: nadE (SAMN05192539_1004234, A0A1H6TS36)
  deamido-NAD(+) + L-glutamine + ATP + H2O = L-glutamate + AMP + diphosphate + NAD(+) + H(+) [RHEA:24384]

Sub-pathway: NAD(+) from deamido-NAD(+) (ammonia route)
Step 1 of 1: NAD(+) synthase (EC 6.3.1.5). Genes: nadE (SAMN05192539_1015154, A0A1H7ASR5)
  deamido-NAD(+) + NH4(+) + ATP = AMP + diphosphate + NAD(+) + H(+) [RHEA:21188]
